Glycolysis in Kineobactrum salinum M2

Genome GCF_010669285.1 (Gammaproteobacteria); 9 of 18 orthologous groups present.

- Glk, Glucokinase (COG0837; EC 2.7.1.2): G3T16_RS08685 (WP_163494709.1, 331 aa)
- Pgi, Glucose-6-phosphate isomerase (COG0166; EC 5.3.1.9): G3T16_RS21945 (WP_232059375.1, 69 aa)
- PfkA, 6-phosphofructokinase, ATP- or PPi-dependent (COG0205; EC 2.7.1.11;EC 2.7.1.90): G3T16_RS05115 (WP_163494111.1, 420 aa)
- RbsK, 6-phosphofructokinase, ribokinase family (COG0524; EC 2.7.1.11): G3T16_RS01560 (WP_163493533.1, 647 aa), G3T16_RS11820 (WP_163495441.1, 333 aa)
- Fba, Fructose bisphosphate aldolase, class II (COG0191; EC 4.1.2.13): G3T16_RS08905 (WP_163494766.1, 354 aa)
- TpiA, Triosephosphate isomerase (COG0149; EC 5.3.1.1): G3T16_RS05975 (WP_163494262.1, 247 aa)
- GapA, Glyceraldehyde-3-phosphate dehydrogenase (COG0057; EC 1.2.1.12): G3T16_RS01295 (WP_163493494.1, 332 aa), G3T16_RS01300 (WP_163493495.1, 340 aa), G3T16_RS03735 (WP_163493891.1, 337 aa), G3T16_RS08915 (WP_163494767.1, 353 aa), G3T16_RS20080 (WP_163496777.1, 489 aa)
- Pgk, 3-phosphoglycerate kinase (COG0126; EC 2.7.2.3): G3T16_RS08910 (WP_232059322.1, 386 aa)
- PykF, Pyruvate kinase (COG0469; EC 2.7.1.40): G3T16_RS08680 (WP_163494707.1, 482 aa)
Not found in this genome: Hxk (COG5026), OxdD (COG2140), Pfk2 (COG4809), Fba1 (COG3588), FbaB (COG1830), GpmA (COG0588), GpmI (COG0696), ApgM (COG3635), Eno (COG0148)
